One subsystem of Path2Models BMID000000140317, a genome-scale metabolic model of Equus caballus: 15 reactions and 24 genes.
The model assigns no subsystems; reactions are grouped by the KEGG pathway of their KEGG reaction, so a group may be only a fragment of its pathway. Arrows are two-way because the pipeline did not curate directions.

- H(+) + CoA + phenylacetylglycine <-> glycine + phenylacetyl-CoA(4-) in the intracellular. phenylacetyl-CoA:glycine N-phenylacetyltransferase (EC 2.3.1.13, 2.3.1.192), encoded by GLYAT or LOC100068389.
- H(+) + L-phenylalanine <-> CO(2) + phenylethylamine in the intracellular. L-phenylalanine carboxy-lyase (phenylethylamine-forming) (EC 4.1.1.28, 4.1.1.53), encoded by DDC.
- CO(2) + (2-hydroxyphenyl)acetate <-> keto-phenylpyruvate + dioxygen in the intracellular. Phenylpyruvate:oxygen oxidoreductase (hydroxylating,decarboxylating) (EC 1.13.11.27), encoded by HPD.
- H2O + dioxygen + phenylethylamine <-> NH4(+) + hydrogen peroxide + phenylacetaldehyde in the intracellular. Phenethylamine:oxygen oxidoreductase (deaminating) (EC 1.4.3.21, 1.4.3.22, 1.4.3.4, 1.4.3.6), encoded by LOC100065718 or AOC3 or AOC2 or MAOA or MAOB.
- H2O + dioxygen + L-phenylalanine <-> NH4(+) + keto-phenylpyruvate + hydrogen peroxide in the intracellular. L-Phenylalanine:oxygen oxidoreductase (deaminating) (EC 1.4.3.2), encoded by LOC100055246 or LOC100147151 or IL4I1 or GOT2 or GOT1 or TAT.
- H2O + NAD(+) + L-phenylalanine <-> H(+) + NADH(2-) + NH4(+) + keto-phenylpyruvate in the intracellular. L-phenylalanine:NAD+ oxidoreductase (deaminating) (EC 1.4.1.20, 1.4.1.9), encoded by GOT2 or LOC100055246 or GOT1 or TAT or LOC100147151 or IL4I1.
- H2O + phenylacetaldehyde + NAD(+) <-> 2 H(+) + NADH(2-) + phenylacetate in the intracellular. Phenylacetaldehyde:NAD+ oxidoreductase (EC 1.2.1.39, 1.2.1.5), encoded by ALDH3B1 or ALDH1A3.
- H(+) + NADH(2-) + 3-oxoadipyl-CoA(5-) <-> 3-hydroxyadipyl-CoA + NAD(+) in the intracellular. (S)-3-hydroxyacyl-CoA:NAD+ oxidoreductase (EC 1.1.1.157, 1.1.1.35), encoded by EHHADH or HADH.
- H2O + 2,3-didehydroadipoyl-CoA <-> 3-hydroxyadipyl-CoA in the intracellular. (3S)-3-hydroxyacyl-CoA hydro-lyase (EC 4.2.1.17), encoded by ECHS1 or EHHADH or HADHA.
- H2O + phenylacetaldehyde + NADP(+) <-> H(+) + H(+) + phenylacetate + NADPH in the intracellular. Aldehyde:NADP+ oxidoreductase (EC 1.2.1.39, 1.2.1.5), encoded by ALDH3B1 or ALDH1A3.
- 2-oxoglutarate + L-phenylalanine <-> keto-phenylpyruvate + L-glutamate in the intracellular. L-Phenylalanine:2-oxoglutarate aminotransferase (EC 2.6.1.1, 2.6.1.24, 2.6.1.42, 2.6.1.5, 2.6.1.57, 2.6.1.58, 2.6.1.60, 2.6.1.7, 2.6.1.9), encoded by TAT or GOT2 or GOT1 or LOC100055246 or LOC100147151 or IL4I1.
- keto-phenylpyruvate <-> keto-phenylpyruvate in the intracellular. Phenylpyruvate keto-enol-isomerase (EC 5.3.2.1), encoded by MIF.
- pyruvate + L-phenylalanine <-> keto-phenylpyruvate + L-alanine zwitterion in the intracellular. L-phenylalanine:pyruvate aminotransferase (EC 2.6.1.58), encoded by GOT2 or LOC100055246 or GOT1 or TAT or LOC100147151 or IL4I1.
- dioxygen + L-phenylalanine <-> CO(2) + 2-phenylacetamide in the intracellular. L-Phenylalanine:oxygen 2-oxidoreductase (decarboxylating) (EC 1.11.1.21, 1.11.1.7), encoded by PRDX6.
- 5,6,7,8-tetrahydrobiopterin + dioxygen + L-phenylalanine <-> H2O + D-erythro-7,8-dihydrobiopterin + L-tyrosine zwitterion in the intracellular. L-Phenylalanine,tetrahydrobiopterin:oxygen oxidoreductase (4-hydroxylating) (EC 1.14.16.1), encoded by PAH.

Genes: ALDH3B1, ALDH1A3, GLYAT, LOC100068389, DDC, LOC100065718, AOC3, AOC2, MAOA, MAOB, HPD, TAT, GOT2, GOT1, LOC100055246, LOC100147151, IL4I1, MIF, PRDX6, PAH, ECHS1, EHHADH, HADHA, HADH

Subsystem: Phenylalanine metabolism